Dioxin degradation - Rhizobium rhizogenes K84
KEGG pathway ara00621
Organism: Rhizobium rhizogenes K84 (Prokaryotes > Bacteria > Alphaproteobacteria > Rhizobium)
Projected from a reference pathway through KEGG orthologs, so not all of it need apply to this organism.
Class: Metabolism > Xenobiotics biodegradation and metabolism

[Reactions]
  2-Hydroxy-2,4-pentadienoate => 4-Hydroxy-2-oxopentanoate. 2-Hydroxy-2,4-pentadienoate + H2O <=> 4-Hydroxy-2-oxopentanoate (R02601, EC 4.2.1.80). Catalysed by 2-keto-4-pentenoate hydratase: Arad_7264.
  4-Hydroxy-2-oxopentanoate => Pyruvate + Acetaldehyde. Acetaldehyde + Pyruvate <=> 4-Hydroxy-2-oxopentanoate (R00750, EC 4.1.3.39). Catalysed by 4-hydroxy 2-oxovalerate aldolase: Arad_7255.
  Acetaldehyde => Acetyl-CoA. Acetaldehyde + CoA + NAD+ <=> Acetyl-CoA + NADH + H+ (R00228, EC 1.2.1.10). Catalysed by acetaldehyde dehydrogenase: Arad_7256.
  2-Hydroxymuconate <=> gamma-Oxalocrotonate (R03966, EC 5.3.2.6). Catalysed by 4-oxalocrotonate tautomerase: Arad_12163, Arad_4160.
  gamma-Oxalocrotonate => 2-Hydroxy-2,4-pentadienoate. gamma-Oxalocrotonate <=> 2-Hydroxy-2,4-pentadienoate + CO2 (R02602, EC 4.1.1.77). Catalysed by 2-oxo-3-hexenedioate decarboxylase: Arad_7266.
